Epigenetic regulation of gene expression by MLL3 and MLL4 complexes

Organism: Caenorhabditis elegans
Source: Reactome R-CEL-9818564

Inferred computationally, by protein orthology, from the curated human pathway; names of forms and residue numbers follow that pathway's proteins.

References, PMID: 24126056, 24081332, 31128216, 34194626, 30270123, 24368734, 34440566, 28732206, 27257261

Parent pathway: Epigenetic regulation by WDR5-containing histone modifying complexes
Contains the pathways:
- Epigenetic regulation of adipogenesis genes by MLL3 and MLL4 complexes

Members (sub-pathways included) (5): abl-1, nhr-2, nhr-7, nhr-85, sex-1